DTTP biosynthesis in Alkalibacterium kapii

Class: Pyrimidine metabolism. Proteins placed by automatic annotation (unreviewed entries).

Member: thymidylate synthase (EC 2.1.1.45). Genes: thyB (AKA01nite_12080, A0A511ATY0)
  dUMP + (6R)-5,10-methylene-5,6,7,8-tetrahydrofolate = 7,8-dihydrofolate + dTMP [RHEA:12104]
